Organism: Chenopodium quinoa
Source: MapMan bin assignment (PLAZA 5.0)

Component PIROGI (1):
LOC110736733

Component NAP1 (2):
- AUR62037395
- LOC110709117 (protein NAP1-like)

Component BRK1 (1):
LOC110713487

Component (3):
- AUR62031207
- LOC110691137 (protein SCAR3-like)
- LOC110698117 (protein SCAR2-like)

Component ABIL (9):
LOC110728531 LOC110714270 AUR62010963 AUR62021473 AUR62002743 AUR62019414 AUR62002745 LOC110732697 LOC110731602

MapMan bin: Cytoskeleton organisation > microfilament network > actin polymerisation > SCAR/WAVE ARP2/3-activating complex
Identifier: 20.2.2.2
Parent bin: Cytoskeleton organisation > microfilament network > actin polymerisation
Child terms with annotated genes: Cytoskeleton organisation > microfilament network > actin polymerisation > SCAR/WAVE ARP2/3-activating complex > component PIROGI (1); Cytoskeleton organisation > microfilament network > actin polymerisation > SCAR/WAVE ARP2/3-activating complex > component NAP1 (2); Cytoskeleton organisation > microfilament network > actin polymerisation > SCAR/WAVE ARP2/3-activating complex > component BRK1 (1); Cytoskeleton organisation > microfilament network > actin polymerisation > SCAR/WAVE ARP2/3-activating complex > component SCAR (3); Cytoskeleton organisation > microfilament network > actin polymerisation > SCAR/WAVE ARP2/3-activating complex > component ABIL (9)
